MapMan bin: Protein homeostasis > proteolysis > cysteine-type peptidase activities > C2-class calcium-activated protease (Phytocalpain)
Species: Salvia bowleyana
Database: MapMan bin assignment (PLAZA 5.0)
Identifier: 19.4.1.2
Parent bin: Protein homeostasis > proteolysis > cysteine-type peptidase activities

Genes assigned to this bin (1):
- SalBow2G0058
